Citrate cycle (TCA cycle) in Streptomyces sudanensis
Subsystem of 436397.5 (emmamglass/ProbioticsAndWomensHealth), a genome-scale metabolic model of Streptomyces sudanensis. It holds 8 reactions and 18 genes.
The model file names no subsystems; reactions are grouped by the subsystem or pathway that their identifiers have in BiGG, VMH, KEGG or MetaCyc, so a group may be only a fragment of its pathway.
The model names genes by KEGG entries, such as srn:A4G23_03520. These are probably homologs, not this organism's own genes.

1. Complex_II (rxn30643_c), EC 1.3.5.1
   Succinate + Q <-> Fumarate + QH2  (cytosol)
   Genes: srn:A4G23_03520 or srn:A4G23_03522 or srn:A4G23_05234 or srn:A4G23_05235 or caba:SBC2_75270 or srn:A4G23_03521 or sqz:FQU76_31315 or sve:SVEN_4534 or mwa:E4K62_15755

2. Fumarate Hydratase (rxn33856_c), EC 4.2.1.2
   L-Malate <-> H2O + Fumarate  (cytosol)
   Genes: srn:A4G23_03697 or srn:A4G23_03695

3. Succinate Thiokinase (rxn28991_c), EC 6.2.1.5
   ATP + CoA + Succinate <-> ADP + Phosphate + Succinyl-CoA  (cytosol)
   Genes: srn:A4G23_03480 or srn:A4G23_03479

4. 2-oxoacid dehydrogenase family protein (rxn31235_c), EC 2.3.1.61
   Dihydrolipoamide-E + Succinyl-CoA <-> S-Succinyldihydrolipoamide-E + CoA  (cytosol)
   Genes: snz:DC008_09295

5. Malate Dehydrogenase (Nad) (rxn34245_c), EC 1.1.1.299, 1.1.1.37
   NAD + L-Malate <-> NADH + Oxaloacetate + H+  (cytosol)
   Genes: srn:A4G23_03498

6. Citrate Synthase (rxn34204_c), EC 2.3.3.1, 2.3.3.16, 2.3.3.3
   H2O + Acetyl-CoA + Oxaloacetate -> CoA + H+ + Citrate  (cytosol)
   Genes: srn:A4G23_02343 or srn:A4G23_01787

7. Aconitate Hydratase (rxn33231_c), EC 4.2.1.3, 4.2.1.4
   Citrate <-> H2O + cis-Aconitate  (cytosol)
   Genes: sgu:SGLAU_25705

8. Aconitate Hydratase, Cytoplasmic, Putative / Citrate Hydro-Lyase/Aconitase, Putative (rxn34304_c), EC 4.2.1.3
   cis-Aconitate + H2O <-> Isocitrate  (cytosol)
   Genes: sgu:SGLAU_25705

Genes: srn:A4G23_03520, srn:A4G23_03522, srn:A4G23_05234, srn:A4G23_05235, caba:SBC2_75270, srn:A4G23_03521, sqz:FQU76_31315, sve:SVEN_4534, mwa:E4K62_15755, sgu:SGLAU_25705, srn:A4G23_03697, srn:A4G23_03695, srn:A4G23_02343, srn:A4G23_01787, snz:DC008_09295, srn:A4G23_03480, srn:A4G23_03479, srn:A4G23_03498